Pathway: Diabetic cardiomyopathy - Eptesicus fuscus (big brown bat)
KEGG pathway efus05415
Organism: Eptesicus fuscus (big brown bat) (Eukaryotes > Animals > Mammals > Chiroptera)
Derived from the reference map by orthology, which does not show that the pathway is active here.
Class: Human Diseases > Cardiovascular disease

## Interactions and regulation (reference wiring, genes placed by orthology)
- UDP-N-acetyl-alpha-D-glucosamine activates CAMK2G group (CAMK2G, CAMK2A, CAMK2D, CAMK2B), TNNI3 and PLN.
- UDP-N-acetyl-alpha-D-glucosamine inhibits SP1.
- CAMK2G group activates RYR2.
- SP1 indirectly activates ATP2A2/ATP2A3/ATP2A1.
- PRKCB indirectly activates NFKB1/RELA.
- NFKB1/RELA induces expression of MMP2/MMP9, COL1A2/COL1A1/COL3A1 and TGFB1/TGFB2/TGFB3.
- NFKB1/RELA indirectly activates AGT, REN and CMA1.
- [Protein]-N(epsilon)-(carboxymethyl)lysine/[Protein]-N(epsilon)-(carboxyethyl)lysine/[Protein]-pyrraline indirectly activates NFKB1/RELA.
- [Protein]-N(epsilon)-(carboxymethyl)lysine/[Protein]-N(epsilon)-(carboxyethyl)lysine/[Protein]-pyrraline activates AGER.
- AGER indirectly activates MAPK14 group (MAPK14, MAPK13, MAPK12, MAPK11), the complex of CYBB + 103284449 [CYBA] + NCF1 + NCF2 + RAC1/RAC2 + NCF4, NFKB1/RELA and MAPK10/MAPK8/MAPK9.
- REN activates Angiotensin I.
- Hydrogen peroxide/Superoxide indirectly activates NFKB1/RELA.
- CMA1 activates Angiotensin II.
- AGTR1 indirectly activates the complex of CYBB + 103284449 [CYBA] + NCF1 + NCF2 + RAC1/RAC2 + NCF4.
- Fatty acid activates PPARA.
- PPARA induces expression of CPT1B, PDK3/PDK4/PDK2 and CD36.
- INS activates INSR.
- INSR activates IRS1 by phosphorylation.
- IRS1 has lost its interaction with PIK3CA group (PIK3CA, PIK3CD, PIK3CB, PIK3R3, PIK3R2, PIK3R1).
- PIK3CA group has lost its interaction with Phosphatidylinositol-3,4,5-trisphosphate.
- Phosphatidylinositol-3,4,5-trisphosphate activates AKT2/AKT3/AKT1.
- AKT2/AKT3/AKT1 indirectly activates MTOR.
- AKT2/AKT3/AKT1 activates TBC1D4 by phosphorylation.
- AKT2/AKT3/AKT1 has lost its interaction with GSK3B.
- GSK3B inhibits GYS2/GYS1 by phosphorylation.
- GYS2/GYS1 activates Starch.
- PTEN inhibits Phosphatidylinositol-3,4,5-trisphosphate by dephosphorylation.
- N-Acylsphingosine activates PRKCA/PRKCD, PTPA, PPP1CC group (PPP1CC, PPP1CA, PPP1CB, 103297381 [PPP1C]), CTSD and PRKCZ.
- PRKCA/PRKCD inhibits IRS1 by phosphorylation.
- PDK3/PDK4/PDK2 inhibits PDHA2/PDHA1/PDHB.
- Hydrogen peroxide activates VDAC1 group (VDAC1, VDAC2, VDAC3, SLC25A31, SLC25A4, SLC25A5, SLC25A6, PPIF, 103287362 [VDAC2], 103293308 [SLC25A4S]).
- Hydrogen peroxide/Superoxide indirectly activates PRKCA/PRKCB/PRKCG.
- PRKCA/PRKCB/PRKCG indirectly inhibits NOS3.
- NOS3 activates Nitric oxide.
- UDP-N-acetyl-alpha-D-glucosamine inhibits NOS3.
- PARP1 inhibits GAPDH group (GAPDH, 103283408 [GAPDH], 103292606 [GAPDH], 103303250 [GAPDH], 129148816 [GAPDH]).
- TGFB1/TGFB2/TGFB3 activates TGFBR1/TGFBR2.
- TGFBR1/TGFBR2 activates SMAD3.
- SMAD3 induces expression of TGFB1/TGFB2/TGFB3, COL1A2/COL1A1/COL3A1 and MMP2/MMP9.
- ACE activates Angiotensin II.
- Angiotensin II activates AGTR1.
- AGTR1 indirectly activates PLCB1 group (PLCB1, PLCB4, PLCB2, PLCB3).
- D-Glucose indirectly activates PRKCB.
- PRKCB indirectly activates TGFB1/TGFB2/TGFB3, COL1A2/COL1A1/COL3A1 and MMP2/MMP9.
- Diacylglycerol activates PLCB1 group and PRKCB.
- D-Glucose indirectly inhibits G6PD.
- G6PD has lost its interaction with NADPH.
- GSR has lost its interaction with Glutathione.

## Genes
- G6PD (103302237): glucose-6-phosphate 1-dehydrogenase isoform X4 [K00036; EC 1.1.1.49, 1.1.1.363]
- 103283408: glyceraldehyde-3-phosphate dehydrogenase-like [K00134; EC 1.2.1.12]
- GAPDH (103289010): glyceraldehyde-3-phosphate dehydrogenase [K00134; EC 1.2.1.12]
- 103292606: glyceraldehyde-3-phosphate dehydrogenase-like [K00134; EC 1.2.1.12]
- 103303250: glyceraldehyde-3-phosphate dehydrogenase-like isoform X1 [K00134; EC 1.2.1.12]
- 129148816: glyceraldehyde-3-phosphate dehydrogenase-like [K00134; EC 1.2.1.12]
- PDHA2 (103287839): pyruvate dehydrogenase E1 component subunit alpha, testis-specific form, mitochondrial [K00161; EC 1.2.4.1]
- PDHA1 (103297812): pyruvate dehydrogenase E1 component subunit alpha, somatic form, mitochondrial [K00161; EC 1.2.4.1]
- PDHB (103290392): pyruvate dehydrogenase E1 component subunit beta, mitochondrial [K00162; EC 1.2.4.1]
- SDHA (103305131): succinate dehydrogenase [ubiquinone] flavoprotein subunit, mitochondrial [K00234; EC 1.3.5.1]
- SDHB (103292010): succinate dehydrogenase [ubiquinone] iron-sulfur subunit, mitochondrial [K00235; EC 1.3.5.1]
- SDHC (103296482): succinate dehydrogenase (ubiquinone) cytochrome b560 subunit [K00236]
- SDHD (103293785): succinate dehydrogenase (ubiquinone) membrane anchor subunit [K00237]
- GSR (103290348): glutathione reductase, mitochondrial [K00383; EC 1.8.1.7]
- 103295874: cytochrome b-c1 complex subunit Rieske, mitochondrial [K00411; EC 7.1.1.8]
- 103302658: ubiquinol-cytochrome c reductase cytochrome c1 subunit [K00413]
- 129152151: ubiquinol-cytochrome c reductase core subunit 1 [K00414]
- 103285725: ubiquinol-cytochrome c reductase core subunit 2 [K00415]
- 103296194: ubiquinol-cytochrome c reductase core subunit 2 [K00415]
- 103294778: ubiquinol-cytochrome c reductase subunit 6 [K00416]
- 103292328: ubiquinol-cytochrome c reductase subunit 7 [K00417]
- 103286820: ubiquinol-cytochrome c reductase subunit 8 [K00418]
- 103286861: ubiquinol-cytochrome c reductase subunit 9 [K00419]
- 129149321: ubiquinol-cytochrome c reductase subunit 9 [K00419]
- 103294287: ubiquinol-cytochrome c reductase subunit 10 [K00420]
- 103296613: ubiquinol-cytochrome c reductase subunit 10 [K00420]
- GYS2 (103285142): glycogen [starch] synthase, liver isoform X1 [K00693; EC 2.4.1.11]
- GYS1 (103297644): glycogen [starch] synthase, muscle [K00693; EC 2.4.1.11]
- GFPT1 (103291521): glutamine--fructose-6-phosphate aminotransferase [isomerizing] 1 isoform X1 [K00820; EC 2.6.1.16]
- GFPT2 (103301657): glutamine--fructose-6-phosphate aminotransferase [isomerizing] 2 [K00820; EC 2.6.1.16]
- PDK3 (103292207): pyruvate dehydrogenase kinase, isozyme 3 isoform X1 [K00898; EC 2.7.11.2]
- PDK4 (103292618): pyruvate dehydrogenase kinase, isozyme 4 [K00898; EC 2.7.11.2]
- PDK2 (103297068): pyruvate dehydrogenase kinase, isozyme 2 [K00898; EC 2.7.11.2]
- PIK3CA (103286747): phosphatidylinositol 4,5-bisphosphate 3-kinase catalytic subunit alpha isoform [K00922; EC 2.7.1.153]
- PIK3CD (103295411): phosphatidylinositol 4,5-bisphosphate 3-kinase catalytic subunit delta isoform isoform X1 [K00922; EC 2.7.1.153]
- PIK3CB (103296140): phosphatidylinositol 4,5-bisphosphate 3-kinase catalytic subunit beta isoform isoform X1 [K00922; EC 2.7.1.153]
- PTEN (103296377): phosphatidylinositol 3,4,5-trisphosphate 3-phosphatase and dual-specificity protein phosphatase PTEN isoform X1 [K01110; EC 3.1.3.16, 3.1.3.48, 3.1.3.67]
- ACE (103293154): angiotensin-converting enzyme isoform X2 [K01283; EC 3.4.15.1]
- CMA1 (103301545): chymase isoform X1 [K01329; EC 3.4.21.39]
- CTSD (103303253): cathepsin D [K01379; EC 3.4.23.5]
- REN (103297507): renin [K01380; EC 3.4.23.15]
- MMP2 (103295886): 72 kDa type IV collagenase [K01398; EC 3.4.24.24]
- MMP9 (103301946): matrix metalloproteinase-9 [K01403; EC 3.4.24.35]
- ATP5PB (103291180): F-type H+-transporting ATPase subunit b [K02127]
- ATP5MC3 (103283296): F-type H+-transporting ATPase subunit c [K02128]
- ATP5MC2 (103285558): F-type H+-transporting ATPase subunit c [K02128]
- 103293182: F-type H+-transporting ATPase subunit c [K02128]
- ATP5MC1 (103297086): F-type H+-transporting ATPase subunit c [K02128]
- 103301224: F-type H+-transporting ATPase subunit c [K02128]
- ATP5PF (103289749): F-type H+-transporting ATPase subunit 6 [K02131]
- ATP5F1A (103301092): F-type H+-transporting ATPase subunit alpha [K02132]
- ATP5F1B (103292439): ATP synthase subunit beta, mitochondrial [K02133; EC 7.1.2.2]
- ATP5F1D (103294298): F-type H+-transporting ATPase subunit delta [K02134]
- ATP5F1E (103303527): F-type H+-transporting ATPase subunit epsilon [K02135]
- ATP5F1C (103298593): F-type H+-transporting ATPase subunit gamma [K02136]
- ATP5PO (103289831): F-type H+-transporting ATPase subunit O [K02137]
- 103294848: F-type H+-transporting ATPase subunit d [K02138]
- ATP5PD (103298301): F-type H+-transporting ATPase subunit d [K02138]
- 103284432: cytochrome c oxidase subunit 4 [K02263]
- 103285584: cytochrome c oxidase subunit 4 [K02263]
- 103300183: cytochrome c oxidase subunit 5a [K02264]
- 103299655: cytochrome c oxidase subunit 5b [K02265]
- 103287257: cytochrome c oxidase subunit 6a [K02266]
- 103296315: cytochrome c oxidase subunit 6a [K02266]
- 103284512: cytochrome c oxidase subunit 6b [K02267]
- 103297033: cytochrome c oxidase subunit 6b [K02267]
- 103304194: cytochrome c oxidase subunit 6b [K02267]
- 103292313: cytochrome c oxidase subunit 6c [K02268]
- 103292495: cytochrome c oxidase subunit 6c [K02268]
- 103284530: cytochrome c oxidase subunit 7a [K02270]
- 103286326: cytochrome c oxidase subunit 7a [K02270]
- 103302764: cytochrome c oxidase subunit 7a [K02270]
- COX7A2L (103305440): cytochrome c oxidase subunit 7a [K02270]
- 129147386: cytochrome c oxidase subunit 7a [K02270]
- 103284939: cytochrome c oxidase subunit 7b [K02271]
- 103291503: cytochrome c oxidase subunit 7b [K02271]
- 103300104: cytochrome c oxidase subunit 7b [K02271]
- 103303650: cytochrome c oxidase subunit 7b [K02271]
- 103305247: cytochrome c oxidase subunit 7c [K02272]
- 103302033: cytochrome c oxidase subunit 8 [K02273]
- NFKB1 (103299786): nuclear factor NF-kappa-B p105 subunit [K02580]
- PIK3R3 (103294784): phosphatidylinositol 3-kinase regulatory subunit gamma [K02649]
- PIK3R2 (103299551): phosphatidylinositol 3-kinase regulatory subunit beta [K02649]
- PIK3R1 (103305161): phosphatidylinositol 3-kinase regulatory subunit alpha isoform X1 [K02649]
- PRKCA (103293119): protein kinase C alpha type isoform X1 [K02677; EC 2.7.11.13]
- GSK3B (103290720): glycogen synthase kinase-3 beta isoform X3 [K03083; EC 2.7.11.26]
- NDUFS1 (103289372): NADH-ubiquinone oxidoreductase 75 kDa subunit, mitochondrial isoform X1 [K03934; EC 7.1.1.2]
- NDUFS2 (103296479): NADH dehydrogenase [ubiquinone] iron-sulfur protein 2, mitochondrial isoform X1 [K03935; EC 7.1.1.2]
- NDUFS3 (103290824): NADH dehydrogenase [ubiquinone] iron-sulfur protein 3, mitochondrial [K03936; EC 7.1.1.2]
- NDUFS4 (103298065): NADH dehydrogenase (ubiquinone) Fe-S protein 4 [K03937]
- NDUFS5 (103294758): NADH dehydrogenase (ubiquinone) Fe-S protein 5 [K03938]
- NDUFS6 (103305114): NADH dehydrogenase (ubiquinone) Fe-S protein 6 [K03939]
- NDUFS7 (103294303): NADH dehydrogenase [ubiquinone] iron-sulfur protein 7, mitochondrial [K03940; EC 7.1.1.2]
- NDUFS8 (103290913): NADH dehydrogenase [ubiquinone] iron-sulfur protein 8, mitochondrial [K03941; EC 7.1.1.2]
- NDUFV1 (103290917): NADH dehydrogenase [ubiquinone] flavoprotein 1, mitochondrial [K03942; EC 7.1.1.2]
- NDUFV2 (103302793): NADH dehydrogenase [ubiquinone] flavoprotein 2, mitochondrial isoform X2 [K03943; EC 7.1.1.2]
- NDUFV3 (103289795): NADH dehydrogenase (ubiquinone) flavoprotein 3 [K03944]
- 103294284: NADH dehydrogenase (ubiquinone) flavoprotein 3 [K03944]
- NDUFA2 (103289819): NADH dehydrogenase (ubiquinone) 1 alpha subcomplex subunit 2 [K03946]
- COXFA4L2 (103292455): NADH dehydrogenase (ubiquinone) 1 alpha subcomplex subunit 4 [K03948]
- COXFA4 (103292462): NADH dehydrogenase (ubiquinone) 1 alpha subcomplex subunit 4 [K03948]
- 129150466: NADH dehydrogenase (ubiquinone) 1 alpha subcomplex subunit 4 [K03948]
- NDUFA5 (103302628): NADH dehydrogenase (ubiquinone) 1 alpha subcomplex subunit 5 [K03949]
- 129151982: NADH dehydrogenase (ubiquinone) 1 alpha subcomplex subunit 5 [K03949]
- NDUFA6 (103288813): NADH dehydrogenase (ubiquinone) 1 alpha subcomplex subunit 6 [K03950]
- NDUFA7 (103295034): NADH dehydrogenase (ubiquinone) 1 alpha subcomplex subunit 7 [K03951]
- NDUFA8 (103295689): NADH dehydrogenase (ubiquinone) 1 alpha subcomplex subunit 8 [K03952]
- NDUFA9 (103288039): NADH dehydrogenase (ubiquinone) 1 alpha subcomplex subunit 9 [K03953]
- NDUFA10 (103283240): NADH dehydrogenase (ubiquinone) 1 alpha subcomplex subunit 10 [K03954]
- NDUFAB1 (103296208): NADH dehydrogenase (ubiquinone) 1 alpha/beta subcomplex 1, acyl-carrier protein [K03955]
- NDUFA11 (103294196): NADH dehydrogenase (ubiquinone) 1 alpha subcomplex subunit 11 [K03956]
- NDUFB1 (103292282): NADH dehydrogenase (ubiquinone) 1 beta subcomplex subunit 1 [K03957]
- NDUFB2 (103294086): NADH dehydrogenase (ubiquinone) 1 beta subcomplex subunit 2 [K03958]
- NDUFB3 (103290543): NADH dehydrogenase (ubiquinone) 1 beta subcomplex subunit 3 [K03959]
- NDUFB4 (103290726): NADH dehydrogenase (ubiquinone) 1 beta subcomplex subunit 4 [K03960]
- 103293052: NADH dehydrogenase (ubiquinone) 1 beta subcomplex subunit 4 [K03960]
- NDUFB5 (103286755): NADH dehydrogenase (ubiquinone) 1 beta subcomplex subunit 5 [K03961]
- NDUFB6 (103286487): NADH dehydrogenase (ubiquinone) 1 beta subcomplex subunit 6 [K03962]
- NDUFB7 (103301047): NADH dehydrogenase (ubiquinone) 1 beta subcomplex subunit 7 [K03963]
- NDUFB8 (103288479): NADH dehydrogenase (ubiquinone) 1 beta subcomplex subunit 8 [K03964]
- 103287589: NADH dehydrogenase (ubiquinone) 1 beta subcomplex subunit 9 [K03965]
- NDUFB10 (103290590): NADH dehydrogenase (ubiquinone) 1 beta subcomplex subunit 10 [K03966]
- 103284888: NADH dehydrogenase (ubiquinone) 1 subunit C1 [K03967]
- NDUFC1 (103290417): NADH dehydrogenase (ubiquinone) 1 subunit C1 [K03967]
- NDUFC2 (103293626): NADH dehydrogenase (ubiquinone) 1 subunit C2 [K03968]
- AGTR1 (103302014): type-1 angiotensin II receptor [K04166]
- TGFBR2 (103297168): TGF-beta receptor type-2 [K04388; EC 2.7.11.30]
- RAC1 (103299146): ras-related C3 botulinum toxin substrate 1 isoform X1 [K04392]
- MAPK10 (103287875): mitogen-activated protein kinase 10 isoform X1 [K04440; EC 2.7.11.24]
- MAPK8 (103292821): mitogen-activated protein kinase 8 isoform X1 [K04440; EC 2.7.11.24]
- MAPK9 (103301660): mitogen-activated protein kinase 9 isoform X2 [K04440; EC 2.7.11.24]
- MAPK14 (103295508): mitogen-activated protein kinase 14 isoform X3 [K04441; EC 2.7.11.24]
- MAPK13 (103295577): mitogen-activated protein kinase 13 [K04441; EC 2.7.11.24]
- MAPK12 (103298650): mitogen-activated protein kinase 12 [K04441; EC 2.7.11.24]
- MAPK11 (103298707): mitogen-activated protein kinase 11 isoform X1 [K04441; EC 2.7.11.24]
- AKT2 (103284312): RAC-beta serine/threonine-protein kinase isoform X2 [K04456; EC 2.7.11.1]
- AKT3 (103293483): RAC-gamma serine/threonine-protein kinase [K04456; EC 2.7.11.1]
- AKT1 (103301793): RAC-alpha serine/threonine-protein kinase isoform X1 [K04456; EC 2.7.11.1]
- CAMK2G (103289578): calcium/calmodulin-dependent protein kinase type II subunit gamma isoform X1 [K04515; EC 2.7.11.17]
- CAMK2A (103295749): calcium/calmodulin-dependent protein kinase type II subunit alpha [K04515; EC 2.7.11.17]
- CAMK2D (103298154): calcium/calmodulin-dependent protein kinase type II subunit delta isoform X1 [K04515; EC 2.7.11.17]
- CAMK2B (103303624): calcium/calmodulin-dependent protein kinase type II subunit beta [K04515; EC 2.7.11.17]
- INS (103303257): insulin [K04526]
- INSR (103295001): insulin receptor isoform X1 [K04527; EC 2.7.10.1]
- TGFBR1 (103286395): TGF-beta receptor type-1 isoform X1 [K04674; EC 2.7.11.30]
- SP1 (103285347): transcription factor Sp1 isoform X1 [K04684]
- RELA (103291087): transcription factor p65 isoform X1 [K04735]
- RYR2 (103293520): ryanodine receptor 2 [K04962]
- PLN (103283582): cardiac phospholamban [K05852]
- ATP2A2 (103287036): sarcoplasmic/endoplasmic reticulum calcium ATPase 2 [K05853; EC 7.2.2.10]
- ATP2A3 (103299933): sarcoplasmic/endoplasmic reticulum calcium ATPase 3 [K05853; EC 7.2.2.10]
- ATP2A1 (103300797): sarcoplasmic/endoplasmic reticulum calcium ATPase 1 [K05853; EC 7.2.2.10]
- PLCB1 (103285666): 1-phosphatidylinositol 4,5-bisphosphate phosphodiesterase beta-1 [K05858; EC 3.1.4.11]
- PLCB4 (103285667): 1-phosphatidylinositol 4,5-bisphosphate phosphodiesterase beta-4 [K05858; EC 3.1.4.11]
- PLCB2 (103287505): LOW QUALITY PROTEIN: 1-phosphatidylinositol 4,5-bisphosphate phosphodiesterase beta-2 [K05858; EC 3.1.4.11]
- PLCB3 (103302044): 1-phosphatidylinositol 4,5-bisphosphate phosphodiesterase beta-3 [K05858; EC 3.1.4.11]
- VDAC1 (103286741): voltage-dependent anion-selective channel protein 1 [K05862]
- SLC25A31 (103287676): ADP/ATP translocase 4 [K05863]
- 103293308: solute carrier family 25 (mitochondrial adenine nucleotide translocator), member 4/5/6/31 [K05863]
- SLC25A4 (103295438): ADP/ATP translocase 1 [K05863]
- SLC25A5 (103299975): ADP/ATP translocase 2 [K05863]
- SLC25A6 (129150056): ADP/ATP translocase 3 [K05863]
- PRKCD (103290422): protein kinase C delta type [K06068; EC 2.7.11.13]
- COL1A2 (103292730): collagen alpha-2(I) chain [K06236]
- COL1A1 (103297064): collagen alpha-1(I) chain [K06236]
- CD36 (103293278): platelet glycoprotein 4 [K06259]
- PPP1CC (103287049): serine/threonine-protein phosphatase PP1-gamma catalytic subunit isoform X2 [K06269; EC 3.1.3.16]
- PPP1CA (103290927): serine/threonine-protein phosphatase PP1-alpha catalytic subunit [K06269; EC 3.1.3.16]
- 103297381: serine/threonine-protein phosphatase PP1-gamma catalytic subunit B-like isoform X2 [K06269; EC 3.1.3.16]
- PPP1CB (103305499): serine/threonine-protein phosphatase PP1-beta catalytic subunit [K06269; EC 3.1.3.16]
- SLC2A4 (103296925): solute carrier family 2, facilitated glucose transporter member 4 isoform X1 [K07191]
- MTOR (103295323): serine/threonine-protein kinase mTOR [K07203; EC 2.7.11.1]
- PPARA (103298643): peroxisome proliferator-activated receptor alpha [K07294]
- SLC2A1 (103294834): solute carrier family 2, facilitated glucose transporter member 1 isoform X2 [K07299]
- RAC2 (103288892): ras-related C3 botulinum toxin substrate 2 [K07860]
- 103284449: cytochrome b-245 light chain [K08009]
- NCF2 (103290020): neutrophil cytosol factor 2 isoform X1 [K08010]
- NCF1 (103286263): neutrophil cytosol factor 1 [K08011]
- NCF4 (103288901): neutrophil cytosol factor 4 [K08012]
- CPT2 (103284008): carnitine O-palmitoyltransferase 2, mitochondrial isoform X1 [K08766; EC 2.3.1.21]
- PPIF (103289435): peptidyl-prolyl cis-trans isomerase F, mitochondrial isoform X1 [K09565; EC 5.2.1.8]
- AGT (103293490): angiotensinogen [K09821]
- NDUFB11 (103296413): NADH dehydrogenase (ubiquinone) 1 beta subcomplex subunit 11 [K11351]
- NDUFA12 (103288993): NADH dehydrogenase (ubiquinone) 1 alpha subcomplex subunit 12 [K11352]
- NDUFA13 (103299506): NADH dehydrogenase (ubiquinone) 1 alpha subcomplex subunit 13 [K11353]
- TNNI3 (103303378): troponin I, cardiac muscle [K12044]
- NOS3 (103301781): nitric oxide synthase, endothelial isoform X1 [K13242; EC 1.14.13.39]
- TGFB1 (103284692): transforming growth factor beta-1 proprotein [K13375]
- TGFB2 (103293466): transforming growth factor beta-2 proprotein [K13376]
- TGFB3 (103283554): transforming growth factor beta-3 proprotein [K13377]
- 103287362: voltage-dependent anion channel protein 2 [K15040]
- VDAC2 (103289448): LOW QUALITY PROTEIN: voltage-dependent anion-selective channel protein 2 [K15040]
- VDAC3 (103288183): voltage-dependent anion-selective channel protein 3 [K15041]
- IRS1 (103289256): insulin receptor substrate 1 [K16172]
- PTPA (103296028): serine/threonine-protein phosphatase 2A activator isoform X1 [K17605]
- TBC1D4 (103288392): TBC1 domain family member 4 [K17902]
- PRKCZ (103295368): protein kinase C zeta type isoform X1 [K18952; EC 2.7.11.13]
- CPT1B (103298661): carnitine O-palmitoyltransferase 1, muscle isoform [K19523; EC 2.3.1.21]
- PRKCB (103296210): protein kinase C beta type isoform X1 [K19662; EC 2.7.11.13]
- PRKCG (103303678): protein kinase C gamma type [K19663; EC 2.7.11.13]
- COL3A1 (103290580): collagen type III alpha [K19720]
- AGER (103300446): receptor for advanced glycosylation end products [K19722]
- CYBB (103302501): cytochrome b-245 heavy chain [K21421; EC 1.-.-.-]
- MPC1L (103296467): mitochondrial pyruvate carrier 1 [K22138]
- MPC1 (103299825): mitochondrial pyruvate carrier 1 [K22138]
- 103304960: mitochondrial pyruvate carrier 1 [K22138]
- MPC2 (103296512): mitochondrial pyruvate carrier 2 [K22139]
- SMAD3 (103283787): mothers against decapentaplegic homolog 3 [K23605]
- PARP1 (103304280): poly [ADP-ribose] polymerase 1 [K24070; EC 2.4.2.30]
